Organism: Penicillium camemberti FM 013. Proteins placed by automatic annotation (unreviewed entries).

Sub-pathway: (S)-allantoin from urate
Step 1 of 3: factor independent urate hydroxylase (EC 1.7.3.3). Genes: PCAMFM013_S002g000323 (A0A0G4NWI6)
  urate + O2 + H2O = 5-hydroxyisourate + H2O2 [RHEA:21368]

Pathway: urate degradation (purine metabolism) in Penicillium camemberti FM 013.
